Molybdopterin biosynthesis in Westerdykella ornata

Class: Cofactor biosynthesis. Proteins placed by automatic annotation (unreviewed entries).

Member: molybdopterin synthase (EC 2.8.1.12). Genes: cnxH (EI97DRAFT_474714, A0A6A6JJX5)
  2 [molybdopterin-synthase sulfur-carrier protein]-C-terminal-Gly-aminoethanethioate + cyclic pyranopterin phosphate + H2O = molybdopterin + 2 [molybdopterin-synthase sulfur-carrier protein]-C-terminal Gly-Gly + 2 H(+) [RHEA:26333]
Member: molybdopterin molybdotransferase (EC 2.10.1.1); molybdopterin adenylyltransferase (EC 2.7.7.75). Genes: EI97DRAFT_192762 (A0A6A6J8X6)
  adenylyl-molybdopterin + molybdate = Mo-molybdopterin + AMP + H(+) [RHEA:35047]
  molybdopterin + ATP + H(+) = adenylyl-molybdopterin + diphosphate [RHEA:31331]
Member: molybdopterin-synthase adenylyltransferase (EC 2.7.7.80); molybdopterin synthase sulfurtransferase (EC 2.8.1.11). Genes: uba4 (EI97DRAFT_374576, A0A6A6JMS9)
  [molybdopterin-synthase sulfur-carrier protein]-C-terminal Gly-Gly + ATP + H(+) = [molybdopterin-synthase sulfur-carrier protein]-C-terminal Gly-Gly-AMP + diphosphate [RHEA:43616]
  [molybdopterin-synthase sulfur-carrier protein]-C-terminal Gly-Gly-AMP + S-sulfanyl-L-cysteinyl-[cysteine desulfurase] + AH2 = [molybdopterin-synthase sulfur-carrier protein]-C-terminal-Gly-aminoethanethioate + L-cysteinyl-[cysteine desulfurase] + A + AMP + 2 H(+) [RHEA:48612]
Member: GTP 3',8-cyclase (EC 4.1.99.22). Genes: EI97DRAFT_387549 (A0A6A6J7H0)
  GTP + AH2 + S-adenosyl-L-methionine = (8S)-3',8-cyclo-7,8-dihydroguanosine 5'-triphosphate + 5'-deoxyadenosine + L-methionine + A + H(+) [RHEA:49576]
Member: cyclic pyranopterin monophosphate synthase (EC 4.6.1.17). Genes: EI97DRAFT_346086 (A0A6A6J5Y0)
  (8S)-3',8-cyclo-7,8-dihydroguanosine 5'-triphosphate = cyclic pyranopterin phosphate + diphosphate [RHEA:49580]
Other members. Genes: cnxG (EI97DRAFT_127756, A0A6A6JCV2)
